KBase model GCF_000317045.1: Cysteine and methionine metabolism
Organism: Geitlerinema sp. PCC 7407
18 reactions and 18 genes.
The model file names no subsystems; reactions are grouped by the subsystem or pathway that their identifiers have in BiGG, VMH, KEGG or MetaCyc, so a group may be only a fragment of its pathway.

- Acetyl-CoA + L-Serine -> CoA + O-Acetyl-L-serine in the cytosol. acetyl-CoA:L-serine O-acetyltransferase (EC 2.3.1.30), encoded by GEI7407_RS10265 and GEI7407_RS04520.
- H2S + O-Acetyl-L-serine -> Acetate + L-Cysteine in the cytosol. O3-acetyl-L-serine:hydrogen-sulfide 2-amino-2-carboxyethyltransferase (EC 2.5.1.47, 2.5.1.65), encoded by GEI7407_RS16835 or GEI7407_RS15255.
- H2O + S-Adenosyl-homocysteine <-> Homocysteine + Adenosine in the cytosol. S-Adenosyl-L-homocysteine hydrolase (EC 3.3.1.1), encoded by GEI7407_RS18715.
- Homocysteine + 5-Methyltetrahydrofolate <-> L-Methionine + Tetrahydrofolate in the cytosol. 5-Methyltetrahydrofolate:L-homocysteine S-methyltransferase (EC 2.1.1.13), encoded by GEI7407_RS04540.
- H2O + ATP + L-Methionine -> Phosphate + PPi + S-Adenosyl-L-methionine + H+ in the cytosol. ATP:L-methionine S-adenosyltransferase (EC 2.5.1.6), encoded by GEI7407_RS05700.
- S-Adenosyl-L-methionine + H+ -> CO2 + S-Adenosylmethioninamine in the cytosol. S-adenosyl-L-methionine carboxy-lyase [(5-deoxy-5-adenosyl)(3-aminopropyl)methylsulfonium-forming] (EC 4.1.1.50), encoded by GEI7407_RS20000.
- Putrescine + S-Adenosylmethioninamine -> H+ + 5-Methylthioadenosine + Spermidine in the cytosol. S-Adenosylmethioninamine:putrescine 3-aminopropyltransferase (EC 2.5.1.16), encoded by GEI7407_RS08510 and GEI7407_RS04575.
- Phosphate + 5-Methylthioadenosine <-> Adenine + methylthioribose-1-phosphate in the cytosol. S-methyl-5'-thioadenosine:phosphate S-methyl-5-thio-alpha-D-ribosyl-transferase (EC 2.4.2.28), encoded by GEI7407_RS12705.
- methylthioribose-1-phosphate <-> methylthioribulose-1-phosphate in the cytosol. 5-Methylthio-5-deoxy-D-ribose-1-phosphate ketol-isomerase (EC 5.3.1.23), encoded by GEI7407_RS05340.
- methylthioribulose-1-phosphate -> H2O + 2,3-diketo5-methylthio-1-phosphopentane in the cytosol. S-Methyl-5-thio-D-ribulose-1-phosphate hydro-lyase (EC 4.2.1.109), encoded by GEI7407_RS03200.
- 2,3-diketo5-methylthio-1-phosphopentane <-> 2-Hydroxy-3-keto-5-methylthiopentenyl-1-phosphate in the cytosol. 2,3-diketo-5-methylthiopentyl-1-phosphate keto---enol-isomerase (EC 3.1.3.77, 5.3.2.5), encoded by GEI7407_RS03190.
- H2O + 2-Hydroxy-3-keto-5-methylthiopentenyl-1-phosphate -> Phosphate + 1,2-dihydroxy-3-keto-5-methylthiopentene in the cytosol. 2-hydroxy-5-(methylthio)-3-oxopent-1-enyl phosphate phosphohydrolase (EC 3.1.3.77, 3.1.3.87), encoded by GEI7407_RS03195.
- O2 + 1,2-dihydroxy-3-keto-5-methylthiopentene -> Formate + 2 H+ + 4-methylthio 2-oxobutyrate in the cytosol. 1,2-dihydroxy-5-(methylthio)pent-1-en-3-one:oxygen oxidoreductase (formate-forming) (EC 1.13.11.54), encoded by GEI7407_RS03185.
- L-Glutamate + 4-methylthio 2-oxobutyrate -> 2-Oxoglutarate + L-Methionine in the cytosol. 2-keto-4-methylthiobutyrate transamination (EC 2.6.1.5, 2.6.1.57), no gene assigned.
- H2O + L-Methionine + trdox <-> L-Methionine S-oxide + trdrd in the cytosol. L-methionine:oxidized-thioredoxin S-oxidoreductase (EC 1.8.4.13, 1.8.4.14), encoded by GEI7407_RS11250.
- H2S2O3 + O-Acetyl-L-homoserine + trdrd -> Acetate + H+ + Sulfite + Homocysteine + trdox in the cytosol. O-acetyl-L-homoserine acetate-lyase (L-homocysteine forming), encoded by GEI7407_RS00400.
- Acetyl-CoA + L-Homoserine -> CoA + O-Acetyl-L-homoserine in the cytosol. Acetyl-CoA:L-homoserine O-acetyltransferase (EC 2.3.1.31), no gene assigned.
- H2S + O-Acetyl-L-homoserine -> Acetate + Homocysteine in the cytosol. O-acetyl-L-homoserine:hydrogen sulfide S-(3-amino-3-carboxypropyl)transferase (EC 2.5.1.49, 4.2.99.10), encoded by GEI7407_RS00400.